# Protein translocation > plasmodesmata intercellular trafficking

Organism: Arabidopsis thaliana
Source: MapMan bin assignment (MapMan store resource 532)

Protein translocation > plasmodesmata intercellular trafficking > regulatory protein (SIEL) (1):
SIEL

Protein translocation > plasmodesmata intercellular trafficking > regulatory protein (MPB2C) (1):
MPB2C

Identifier: 23.6
Parent bin: Protein translocation
Child terms with annotated genes: Protein translocation > plasmodesmata intercellular trafficking > regulatory protein (SIEL) (1); Protein translocation > plasmodesmata intercellular trafficking > regulatory protein (MPB2C) (1)
